MapMan bin: Vesicle trafficking > Golgi-ER retrograde trafficking > Coat protein I (COPI) coatomer machinery > coat protein complex > subunit alpha
Species: Zea mays
Database: MapMan bin assignment (PLAZA 5.0)
Identifier: 22.2.1.1.1
Parent bin: Vesicle trafficking > Golgi-ER retrograde trafficking > Coat protein I (COPI) coatomer machinery > coat protein complex

Genes assigned to this bin (3):
- LOC100192909 (uncharacterized LOC100192909)
- LOC100384351 (coatomer subunit alpha-3)
- LOC100502115 (coatomer subunit alpha-3)
